MapMan bin: amino acid metabolism > degradation > aspartate family > asparagine
Species: Physcomitrium patens
Database: MapMan bin assignment (MapMan 3, cosmoss V1.6)
Identifier: 13.2.3.1
Parent bin: amino acid metabolism > degradation > aspartate family
Child terms with annotated genes: amino acid metabolism > degradation > aspartate family > asparagine > L-asparaginase (2)

amino acid metabolism > degradation > aspartate family > asparagine > L-asparaginase (2):
- Pp1s209_127V6.1
- Pp1s54_262V6.1
